One subsystem of Pfuscoglaucum (Penicillium-GEMs), a genome-scale metabolic model of Penicillium fuscoglaucum: 10 reactions and 10 genes.
The model file names no subsystems; reactions are grouped by the subsystem or pathway that their identifiers have in BiGG, VMH, KEGG or MetaCyc, so a group may be only a fragment of its pathway.

1. no name ENZRXN-13949
   NADH + pyruvate + H+ → (S)-lactate + NAD+  (CCO-CYTOSOL)
   Genes: PfusFM041S036-1g06534

2. D-glucose-6-phosphate aldose-ketose-isomerase
   D-glucopyranose 6-phosphate ⇌ beta-D-fructofuranose 6-phosphate  (CCO-CYTOSOL)
   Genes: PfusFM041S042-1g07160

3. no name ENZRXN-13679
   beta-D-fructofuranose 6-phosphate + ATP → fructose 1,6-bisphosphate + ADP + H+  (CCO-CYTOSOL)
   Genes: PfusFM041S006-1g01617

4. no name ENZRXN-13905
   fructose 1,6-bisphosphate ⇌ glycerone phosphate + D-glyceraldehyde 3-phosphate  (CCO-CYTOSOL)
   Genes: PfusFM041S012-1g02953

5. no name ENZRXN-13908
   D-glyceraldehyde 3-phosphate ⇌ glycerone phosphate  (CCO-CYTOSOL)
   Genes: PfusFM041S031-1g05829

6. no name ENZRXN66-2375
   phosphate + D-glyceraldehyde 3-phosphate + NAD+ ⇌ 1,3-bisphospho-D-glycerate + H+ + NADH  (CCO-CYTOSOL)
   Genes: PfusFM041S063-1g09118

7. no name PHOSGLYCPHOS-ENZRXN
   3-phospho-D-glycerate + ATP ⇌ 1,3-bisphospho-D-glycerate + ADP  (CCO-CYTOSOL)
   Genes: PfusFM041S080-1g10245

8. no name ENZRXN-13911
   2-phospho-D-glycerate ⇌ phosphoenolpyruvate + H2O  (CCO-CYTOSOL)
   Genes: PfusFM041S001-2g00479

9. no name ENZRXN66-2024
   ATP + pyruvate ⇌ ADP + H+ + phosphoenolpyruvate  (CCO-CYTOSOL)
   Genes: PfusFM041S001-1g00241

10. no name ENZRXN-5065
   2-phospho-D-glycerate ⇌ 3-phospho-D-glycerate  (CCO-CYTOSOL)
   Genes: PfusFM041S007-2g01917

Subsystem: homolactic fermentation